Pathway: Nucleotide excision repair - Kordia sp. SMS9
KEGG pathway kos03420
Organism: Kordia sp. SMS9 (Prokaryotes > Bacteria > Bacteroidota > Kordia)
Projected from a reference pathway through KEGG orthologs, so not all of it need apply to this organism.
Class: Genetic Information Processing > Replication and repair

Nucleotide excision repair (NER) is a mechanism to recognize and repair bulky DNA damage caused by compounds, environmental carcinogens, and exposure to UV-light. In humans hereditary defects in the NER pathway are linked to at least three diseases: xeroderma pigmentosum (XP), Cockayne syndrome (CS), and trichothiodystrophy (TTD). The repair of damaged DNA involves at least 30 polypeptides within two different sub-pathways of NER known as transcription-coupled repair (TCR-NER) and global genome repair (GGR-NER). TCR refers to the expedited repair of lesions located in the actively transcribed strand of genes by RNA polymerase II (RNAP II). In GGR-NER the first step of damage recognition involves XPC-hHR23B complex together with XPE complex (in prokaryotes, uvrAB complex). The following steps of GGR-NER and TCR-NER are similar.

## Genes
mfd (KORDIASMS9_00746): transcription-repair-coupling factor [K03723; EC 5.6.2.4]
uvrA (KORDIASMS9_03964): UvrABC system protein A [K03701]
uvrA (KORDIASMS9_03406): UvrABC system protein A [K03701]
uvrB (KORDIASMS9_02522): UvrABC system protein B [K03702]
uvrC (KORDIASMS9_00879): UvrABC system protein C [K03703]
KORDIASMS9_02838: viral (superfamily 1) RNA helicase [K03657; EC 5.6.2.4]
pcrA (KORDIASMS9_03294): ATP-dependent DNA helicase PcrA [K03657; EC 5.6.2.4]
polA (KORDIASMS9_01678): DNA polymerase I [K02335; EC 2.7.7.7]
ligA (KORDIASMS9_03212): DNA ligase [K01972; EC 6.5.1.2]
